Pathway: Acarbose and validamycin biosynthesis - Iamia majanohamensis
KEGG pathway ima00525
Organism: Iamia majanohamensis (Prokaryotes > Bacteria > Actinomycetota > Iamia)
Derived from the reference map by orthology, which does not show that the pathway is active here.
Class: Metabolism > Biosynthesis of other secondary metabolites

Reactions
- D-Glucose 1-phosphate => dTDP-glucose. dTTP + D-Glucose 1-phosphate <=> Diphosphate + dTDP-glucose (R02328, EC 2.7.7.24). Catalysed by glucose-1-phosphate thymidylyltransferase: PO878_15135.
- dTDP-glucose => dTDP-4-oxo-6-deoxy-D-glucose. dTDP-glucose <=> dTDP-4-oxo-6-deoxy-D-glucose + H2O (R06513, EC 4.2.1.46). Catalysed by dTDP-glucose 4,6-dehydratase: PO878_07670, rfbB (PO878_15125).
